Thiamine biosynthesis in Cyclobacterium marinum DSM 745

Genome GCF_000222485.1 (Bacteroidota); 2 of 11 orthologous groups present.

- ThiE, Thiamine monophosphate synthase (COG0352; EC 2.5.1.3): CYCMA_RS17735 (WP_014021593.1, 215 aa)
  (1) 2-[(2R,5Z)-2-carboxy-4-methylthiazol-5(2H)-ylidene]ethyl phosphate + 4-amino-2-methyl-5-(diphosphooxymethyl)pyrimidine + 2 H(+) = thiamine phosphate + CO2 + diphosphate. (2) 2-(2-carboxy-4-methylthiazol-5-yl)ethyl phosphate + 4-amino-2-methyl-5-(diphosphooxymethyl)pyrimidine + 2 H(+) = thiamine phosphate + CO2 + diphosphate. (3) 4-methyl-5-(2-phosphooxyethyl)-thiazole + 4-amino-2-methyl-5-(diphosphooxymethyl)pyrimidine + H(+) = thiamine phosphate + diphosphate
- ThiL, Thiamine monophosphate kinase (COG0611; EC 2.7.4.16): CYCMA_RS13775 (WP_014020813.1, 343 aa)
  thiamine phosphate + ATP = thiamine diphosphate + ADP
Not found in this genome: ThiC (COG0422), ThiD (COG0351), ThiS (COG2104), ThiI (COG0301), ThiG (COG2022), ThiH (COG1060), ThiM (COG2145), ThiN (COG1564), ThiR (COG1992)
